L-lysine biosynthesis via DAP pathway in Marivirga tractuosa DSM 4126

Class: Amino-acid biosynthesis. Proteins placed by automatic annotation (unreviewed entries).

Sub-pathway: (S)-tetrahydrodipicolinate from L-aspartate
Step 1 of 4: aspartate kinase (EC 2.7.2.4). Genes: Ftrac_2507 (E4TNS1), Ftrac_2847 (E4TSA8)
  L-aspartate + ATP = 4-phospho-L-aspartate + ADP [RHEA:23776]
Step 1 of 4: aspartate kinase (EC 2.7.2.4); homoserine dehydrogenase (EC 1.1.1.3). Genes: Ftrac_2862 (E4TSC2)
  L-aspartate + ATP = 4-phospho-L-aspartate + ADP [RHEA:23776]
  L-homoserine + NAD(+) = L-aspartate 4-semialdehyde + NADH + H(+) [RHEA:15757]
  L-homoserine + NADP(+) = L-aspartate 4-semialdehyde + NADPH + H(+) [RHEA:15761]
Step 2 of 4: aspartate-semialdehyde dehydrogenase (EC 1.2.1.11). Genes: asd (Ftrac_2138, E4TV27)
  L-aspartate 4-semialdehyde + phosphate + NADP(+) = 4-phospho-L-aspartate + NADPH + H(+) [RHEA:24284]
Step 3 of 4: 4-hydroxy-tetrahydrodipicolinate synthase (EC 4.3.3.7). Genes: dapA (Ftrac_0816, E4TSJ8)
  L-aspartate 4-semialdehyde + pyruvate = (2S,4S)-4-hydroxy-2,3,4,5-tetrahydrodipicolinate + H2O + H(+) [RHEA:34171]
Step 4 of 4: 4-hydroxy-tetrahydrodipicolinate reductase (EC 1.17.1.8). Genes: dapB (Ftrac_3752, E4TR67)
  (S)-2,3,4,5-tetrahydrodipicolinate + NADP(+) + H2O = (2S,4S)-4-hydroxy-2,3,4,5-tetrahydrodipicolinate + NADPH + H(+) [RHEA:35331]
  (S)-2,3,4,5-tetrahydrodipicolinate + NAD(+) + H2O = (2S,4S)-4-hydroxy-2,3,4,5-tetrahydrodipicolinate + NADH + H(+) [RHEA:35323]

Sub-pathway: DL-2,6-diaminopimelate from LL-2,6-diaminopimelate
Step 1 of 1: diaminopimelate epimerase (EC 5.1.1.7). Genes: dapF (Ftrac_1759, E4TRM6)
  (2S,6S)-2,6-diaminopimelate = meso-2,6-diaminopimelate [RHEA:15393]

Sub-pathway: L-lysine from DL-2,6-diaminopimelate
Step 1 of 1: diaminopimelate decarboxylase (EC 4.1.1.20). Genes: lysA (Ftrac_2161, E4TV50)
  meso-2,6-diaminopimelate + H(+) = L-lysine + CO2 [RHEA:15101]
